MapMan bin: Protein homeostasis > ubiquitin-proteasome system > ubiquitin-fold protein deconjugation > SUMO deconjugation > peptidase (DeSI)
Species: Gossypium hirsutum
Database: MapMan bin assignment (PLAZA 5.0)
Identifier: 19.2.3.2.5
Parent bin: Protein homeostasis > ubiquitin-proteasome system > ubiquitin-fold protein deconjugation > SUMO deconjugation

Genes assigned to this bin (4):
- Gohir.A08G194200
- Gohir.A11G137300
- Gohir.D08G212000
- Gohir.D11G143700
